Lipoprotein biosynthesis (diacylglyceryl transfer) in Hymenobacter mucosus

Class: Protein modification. Proteins placed by automatic annotation (unreviewed entries).

Member: phosphatidylglycerol--prolipoprotein diacylglyceryl transferase (EC 2.5.1.145). Genes: lgt (SAMN06269173_105160, A0A238YF51), lgt (SAMN06269173_11267, A0A239AI68)
  L-cysteinyl-[prolipoprotein] + a 1,2-diacyl-sn-glycero-3-phospho-(1'-sn-glycerol) = an S-1,2-diacyl-sn-glyceryl-L-cysteinyl-[prolipoprotein] + sn-glycerol 1-phosphate + H(+) [RHEA:56712]
